Pathway: Homologous recombination - Buchananella felis
KEGG pathway bfy03440
Organism: Buchananella felis (Prokaryotes > Bacteria > Actinomycetota > Buchananella)
Projected from a reference pathway through KEGG orthologs, so not all of it need apply to this organism.
Only part of this genome's gene assignments is listed here.
Class: Genetic Information Processing > Replication and repair

[Genes]
ABYF36_01085: polyribonucleotide nucleotidyltransferase [K00962; EC 2.7.7.8]
ruvC (ABYF36_08430): crossover junction endodeoxyribonuclease RuvC [K01159; EC 3.1.21.10]
dnaB (ABYF36_04255): replicative DNA helicase [K02314; EC 5.6.2.3]
dnaG (ABYF36_01185): DNA primase [K02316; EC 2.7.7.101]
polA (ABYF36_09150): DNA polymerase I [K02335; EC 2.7.7.7]
dnaE (ABYF36_07530): DNA polymerase III subunit alpha [K02337; EC 2.7.7.7]
dnaN (ABYF36_04420): DNA polymerase III subunit beta [K02338; EC 2.7.7.7]
holA (ABYF36_01470): DNA polymerase III subunit delta [K02340; EC 2.7.7.7]
ABYF36_08105: DEDD exonuclease domain-containing protein [K02342; EC 2.7.7.7]
ABYF36_01850: SMC family ATPase [K03546]
ruvB (ABYF36_08445): holliday junction DNA helicase RuvB [K03551; EC 5.6.2.4]
recA (ABYF36_00950): recombination protein RecA [K03553]
recO (ABYF36_01285): DNA repair protein RecO (recombination protein O) [K03584]
recF (ABYF36_04425): DNA replication and repair protein RecF [K03629]
recN (ABYF36_00280): DNA repair protein RecN (Recombination protein N) [K03631]
